Lipid IV(A) biosynthesis in Lyngbya aestuarii BL J

Class: Glycolipid biosynthesis. Proteins placed by automatic annotation (unreviewed entries).

Sub-pathway: lipid IV(A) from (3R)-3-hydroxytetradecanoyl-[acyl-carrier-protein] and UDP-N-acetyl-alpha-D-glucosamine
Step 1 of 6: acyl-[acyl-carrier-protein]--UDP-N-acetylglucosamine O-acyltransferase (EC 2.3.1.129). Genes: lpxA (M595_4520, U7QEL7)
  a (3R)-hydroxyacyl-[ACP] + UDP-N-acetyl-alpha-D-glucosamine = a UDP-3-O-[(3R)-3-hydroxyacyl]-N-acetyl-alpha-D-glucosamine + holo-[ACP] [RHEA:67812]
Step 2 of 6: UDP-3-O-acyl-N-acetylglucosamine deacetylase (EC 3.5.1.108). Genes: M595_6389 (U7QA73), lpxC (M595_4522, U7QGH7)
  a UDP-3-O-[(3R)-3-hydroxyacyl]-N-acetyl-alpha-D-glucosamine + H2O = a UDP-3-O-[(3R)-3-hydroxyacyl]-alpha-D-glucosamine + acetate [RHEA:67816]
